One subsystem of EMBL GEMs Skermania piniformis NBRC 15059, a genome-scale metabolic model of Skermania piniformis NBRC 15059: 3 reactions and 5 genes.
The model file names no subsystems; reactions are grouped by the subsystem or pathway that their identifiers have in BiGG, VMH, KEGG or MetaCyc, so a group may be only a fragment of its pathway.

1. Isobutyryl-CoA mutase, EC 5.4.99.13
   Butanoyl-CoA <-> Isobutyryl-CoA  (cytosol)
   Genes: WP_066471586.1 and WP_066471834.1

2. 3-oxoacid CoA-transferase (Succinyl-CoA: acetoacetate), EC 2.8.3.5
   Acetoacetate + Succinyl-CoA -> Acetoacetyl-CoA + Succinate  (cytosol)
   Genes: WP_066467888.1

3. Ribulose-bisphosphate carboxylase, EC 4.1.1.39
   CO2 + H2O + D-Ribulose 1,5-bisphosphate -> 2 3-Phospho-D-glycerate + 2 H+  (cytosol)
   Genes: WP_066469884.1 and WP_066469889.1

Subsystem: Central Metabolism